OR2T33: predicted functional interactions
Reactome functional interaction network. Organism: Homo sapiens.

OR2T33 has a predicted functional interaction (classifier score) with GPR101 (0.90), GPR151 (0.90), GPR32 (0.90), OR2T12 (0.94).